One subsystem of AGORA2 Lachnospiraceae nov ERR2221183, a genome-scale metabolic model of Lachnospiraceae nov ERR2221183, version 2.01: 7 reactions and 12 genes.
Reactions are grouped by the subsystem they have in other AGORA2 strains.

1. N-acetylglutamate synthase, EC 2.3.1.1
   Acetyl-CoA + L-glutamate => N-acetyl-L-glutamate(2-) + CoA + H+  (cytoplasm)
   Genes: ERR2221183.contigs.RAST.CDS.4552

2. Acetylornithine deacetylase, reversible, EC 3.5.1.14, 3.5.1.16
   N(2)-acetyl-L-ornithine + H2O <=> Acetate + Ornithine  (cytoplasm)
   Genes: ERR2221183.contigs.RAST.CDS.3832 or ERR2221183.contigs.RAST.CDS.723 or ERR2221183.contigs.RAST.CDS.4005 or ERR2221183.contigs.RAST.CDS.3830 or ERR2221183.contigs.RAST.CDS.1807 or ERR2221183.contigs.RAST.CDS.4284

3. ornithine carbamoyltransferase, EC 2.1.3.3
   Carbamoyl phosphate + Ornithine <=> L-citrulline + H+ + phosphate  (cytoplasm)
   Genes: ERR2221183.contigs.RAST.CDS.5030 or ERR2221183.contigs.RAST.CDS.724

4. Ornithine Decarboxylase, EC 4.1.1.17
   H+ + Ornithine => CO2 + Putrescine  (cytoplasm)
   Genes: ERR2221183.contigs.RAST.CDS.3666

5. N-acetyl-g-glutamyl-phosphate reductase, EC 1.2.1.38
   2-acetamido-5-oxopentanoate + NADP+ + phosphate <=> N-acetyl-L-gamma-glutamyl phosphate(3-) + H+ + NADPH  (cytoplasm)
   Genes: ERR2221183.contigs.RAST.CDS.4550

6. Arginase, EC 3.5.3.1
   L-arginine + H2O => Ornithine + Urea  (cytoplasm)
   Genes: ERR2221183.contigs.RAST.CDS.61

7. L-Glutamate 5-Semialdehyde Dehydratase (Spontaneous)
   L-Glutamate 5-semialdehyde => 1-Pyrroline-5-carboxylate + H2O + H+  (cytoplasm)

Genes: ERR2221183.contigs.RAST.CDS.4552, ERR2221183.contigs.RAST.CDS.3832, ERR2221183.contigs.RAST.CDS.723, ERR2221183.contigs.RAST.CDS.4005, ERR2221183.contigs.RAST.CDS.3830, ERR2221183.contigs.RAST.CDS.1807, ERR2221183.contigs.RAST.CDS.4284, ERR2221183.contigs.RAST.CDS.4550, ERR2221183.contigs.RAST.CDS.61, ERR2221183.contigs.RAST.CDS.5030, ERR2221183.contigs.RAST.CDS.724, ERR2221183.contigs.RAST.CDS.3666

Subsystem: Urea cycle